AGORA2 Intestinimonas butyriciproducens SRB 521 5 I: Fatty acid synthesis (part 1 of 2)
Organism: Intestinimonas butyriciproducens SRB 521 5 I
106 reactions and 28 genes.
Reactions are grouped by the subsystem they have in other AGORA2 strains.

1. 3-hydroxyacyl-CoA dehydratase (3-hydroxyisobutyryl-CoA), EC 4.2.1.17
   2-Methylprop-2-enoyl-CoA + H2O → (S)-3-Hydroxyisobutyryl-CoA  (cytoplasm)
   Genes: Intestinimonas_butyriciproducens_SRB_521_5_I__.RAST.CDS.2855 or Intestinimonas_butyriciproducens_SRB_521_5_I__.RAST.CDS.2644 or Intestinimonas_butyriciproducens_SRB_521_5_I__.RAST.CDS.867 or Intestinimonas_butyriciproducens_SRB_521_5_I__.RAST.CDS.2653 or Intestinimonas_butyriciproducens_SRB_521_5_I__.RAST.CDS.2013 or Intestinimonas_butyriciproducens_SRB_521_5_I__.RAST.CDS.683 or Intestinimonas_butyriciproducens_SRB_521_5_I__.RAST.CDS.2854 or Intestinimonas_butyriciproducens_SRB_521_5_I__.RAST.CDS.2401 or Intestinimonas_butyriciproducens_SRB_521_5_I__.RAST.CDS.370 or Intestinimonas_butyriciproducens_SRB_521_5_I__.RAST.CDS.866
   MetaNetX MNXR32870

2. 3-hydroxyacyl-CoA ((R)-3-hydroxybutanoyl-CoA), EC 4.2.1.55
   (R)-3-hydroxybutanoyl-CoA(4-) ⇌ crotonoyl-CoA(4-) + H2O  (cytoplasm)
   Genes: Intestinimonas_butyriciproducens_SRB_521_5_I__.RAST.CDS.2616 or Intestinimonas_butyriciproducens_SRB_521_5_I__.RAST.CDS.665 or Intestinimonas_butyriciproducens_SRB_521_5_I__.RAST.CDS.1939 or Intestinimonas_butyriciproducens_SRB_521_5_I__.RAST.CDS.685 or Intestinimonas_butyriciproducens_SRB_521_5_I__.RAST.CDS.2580
   MetaNetX MNXR154

3. 3-hydroxyacyl-CoA dehydratase (3-hydroxybutanoyl-CoA), EC 4.2.1.17
   (S)-3-hydroxybutanoyl-CoA(4-) ⇌ crotonoyl-CoA(4-) + H2O  (cytoplasm)
   Genes: Intestinimonas_butyriciproducens_SRB_521_5_I__.RAST.CDS.2855 or Intestinimonas_butyriciproducens_SRB_521_5_I__.RAST.CDS.2644 or Intestinimonas_butyriciproducens_SRB_521_5_I__.RAST.CDS.867 or Intestinimonas_butyriciproducens_SRB_521_5_I__.RAST.CDS.2653 or Intestinimonas_butyriciproducens_SRB_521_5_I__.RAST.CDS.2013 or Intestinimonas_butyriciproducens_SRB_521_5_I__.RAST.CDS.683 or Intestinimonas_butyriciproducens_SRB_521_5_I__.RAST.CDS.2401 or Intestinimonas_butyriciproducens_SRB_521_5_I__.RAST.CDS.2854 or Intestinimonas_butyriciproducens_SRB_521_5_I__.RAST.CDS.370 or Intestinimonas_butyriciproducens_SRB_521_5_I__.RAST.CDS.866
   MetaNetX MNXR1863

4. 2-Methylprop-2-enoyl-CoA (2-Methylbut-2-enoyl-CoA), EC 4.2.1.17
   2-methylcrotonoyl-CoA(4-) + H2O ⇌ (2S,3S)-3-hydroxy-2-methylbutanoyl-CoA(4-)  (cytoplasm)
   Genes: Intestinimonas_butyriciproducens_SRB_521_5_I__.RAST.CDS.2653 or Intestinimonas_butyriciproducens_SRB_521_5_I__.RAST.CDS.2013 or Intestinimonas_butyriciproducens_SRB_521_5_I__.RAST.CDS.683 or Intestinimonas_butyriciproducens_SRB_521_5_I__.RAST.CDS.2855 or Intestinimonas_butyriciproducens_SRB_521_5_I__.RAST.CDS.2644 or Intestinimonas_butyriciproducens_SRB_521_5_I__.RAST.CDS.867 or Intestinimonas_butyriciproducens_SRB_521_5_I__.RAST.CDS.370 or Intestinimonas_butyriciproducens_SRB_521_5_I__.RAST.CDS.866 or Intestinimonas_butyriciproducens_SRB_521_5_I__.RAST.CDS.2401 or Intestinimonas_butyriciproducens_SRB_521_5_I__.RAST.CDS.2854
   MetaNetX MNXR1873

5. 3-hydroxyacyl-CoA dehydrogenase (2-Methylacetoacetyl-CoA), EC 1.1.1.35
   (2S,3S)-3-hydroxy-2-methylbutanoyl-CoA(4-) + NAD+ ⇌ 2-methylacetoacetyl-CoA(4-) + H+ + NADH  (cytoplasm)
   Genes: unknown gene and (Intestinimonas_butyriciproducens_SRB_521_5_I__.RAST.CDS.869 or Intestinimonas_butyriciproducens_SRB_521_5_I__.RAST.CDS.690 or Intestinimonas_butyriciproducens_SRB_521_5_I__.RAST.CDS.698 or Intestinimonas_butyriciproducens_SRB_521_5_I__.RAST.CDS.2860)
   MetaNetX MNXR2909

6. Fatty-Acid- Coenzyme A Ligase (Tetradecanoate), EC 6.2.1.3
   ATP + CoA + tetradecanoate (n-C14:0) → AMP + Diphosphate + Tetradecanoyl-CoA (n-C14:0CoA)  (cytoplasm)
   Genes: Intestinimonas_butyriciproducens_SRB_521_5_I__.RAST.CDS.2404

7. C160 Fatty Acid Activation, EC 6.2.1.3
   ATP + CoA + Hexadecanoate (n-C16:0) → AMP + Palmitoyl-CoA (n-C16:0CoA) + Diphosphate  (cytoplasm)
   Genes: Intestinimonas_butyriciproducens_SRB_521_5_I__.RAST.CDS.2404

8. Fatty-Acid- Coenzyme A Ligase (Hexadecenoate)
   ATP + CoA + Hexadecenoate (n-C16:1) ⇌ AMP + Hexadecenoyl-CoA (n-C16:1CoA) + Diphosphate  (cytoplasm)
   Genes: Intestinimonas_butyriciproducens_SRB_521_5_I__.RAST.CDS.2404
   MetaNetX MNXR99156

9. C180 Fatty Acid Activation, EC 6.2.1.3
   ATP + CoA + octadecanoate (n-C18:0) → AMP + Diphosphate + Stearoyl-CoA (n-C18:0CoA)  (cytoplasm)
   Genes: Intestinimonas_butyriciproducens_SRB_521_5_I__.RAST.CDS.2404

10. C181 Fatty Acid Activation, EC 6.2.1.3
   ATP + CoA + octadecenoate (n-C18:1) → AMP + Octadecenoyl-CoA (n-C18:1CoA) + Diphosphate  (cytoplasm)
   Genes: Intestinimonas_butyriciproducens_SRB_521_5_I__.RAST.CDS.2404

11. fatty-acid--CoA ligase (ANTEISO15), EC 6.2.1.3
   ATP + CoA + Fatty acid (Anteiso-C15:0) ⇌ fa4coa,Anteiso-C15:0 CoA Anteisopentadecanoyl-CoA + AMP + Diphosphate  (cytoplasm)
   Genes: Intestinimonas_butyriciproducens_SRB_521_5_I__.RAST.CDS.2404
   MetaNetX MNXR27602

12. fatty-acid--CoA ligase (ANTEISO17), EC 6.2.1.3
   ATP + CoA + Fatty acid (Anteiso-C17:0) ⇌ fa12coa,Anteiso-C17:0 CoA Anteisoheptadecanoyl-CoA + AMP + Diphosphate  (cytoplasm)
   Genes: Intestinimonas_butyriciproducens_SRB_521_5_I__.RAST.CDS.2404
   MetaNetX MNXR27605

13. fatty-acid--CoA ligase (ISO14), EC 6.2.1.3
   ATP + CoA + Fatty acid (Iso-C14:0) ⇌ AMP + fa1coa,Iso-C14:0 CoA Isotetradecanoyl-CoA + Diphosphate  (cytoplasm)
   Genes: Intestinimonas_butyriciproducens_SRB_521_5_I__.RAST.CDS.2404
   MetaNetX MNXR27601

14. fatty-acid--CoA ligase (ISO15), EC 6.2.1.3
   ATP + CoA + Fatty acid (Iso-C15:0) ⇌ AMP + fa3coa,Iso-C15:0 CoA Isopentadecanoyl-CoA + Diphosphate  (cytoplasm)
   Genes: Intestinimonas_butyriciproducens_SRB_521_5_I__.RAST.CDS.2404
   MetaNetX MNXR27603

15. fatty-acid--CoA ligase (ISO16), EC 6.2.1.3
   ATP + CoA + Fatty acid (iso-C16:0) ⇌ AMP + fa6coa,Iso-C16:0 CoA Isohexadecanoyl-CoA + Diphosphate  (cytoplasm)
   Genes: Intestinimonas_butyriciproducens_SRB_521_5_I__.RAST.CDS.2404
   MetaNetX MNXR27604

16. fatty-acid--CoA ligase (ISO17), EC 6.2.1.3
   ATP + CoA + Fatty acid (Iso-C17:0) ⇌ AMP + fa11coa, Iso-C17:0 CoA Isoheptadecanoyl-CoA + Diphosphate  (cytoplasm)
   Genes: Intestinimonas_butyriciproducens_SRB_521_5_I__.RAST.CDS.2404
   MetaNetX MNXR27606

17. 3-hydroxyacyl-CoA dehydrogenase (acetoacetyl-CoA), EC 1.1.1.35
   Acetoacetyl-CoA + H+ + NADH ⇌ (S)-3-hydroxybutanoyl-CoA(4-) + NAD+  (cytoplasm)
   Genes: unknown gene and (Intestinimonas_butyriciproducens_SRB_521_5_I__.RAST.CDS.869 or Intestinimonas_butyriciproducens_SRB_521_5_I__.RAST.CDS.690 or Intestinimonas_butyriciproducens_SRB_521_5_I__.RAST.CDS.698 or Intestinimonas_butyriciproducens_SRB_521_5_I__.RAST.CDS.2860)
   MetaNetX MNXR2899

18. 3-hydroxyacyl-CoA dehydrogenase (3-oxohexanoyl-CoA), EC 1.1.1.35
   3-Oxohexanoyl-CoA + H+ + NADH ⇌ (S)-3-Hydroxyhexanoyl-CoA + NAD+  (cytoplasm)
   Genes: unknown gene and (Intestinimonas_butyriciproducens_SRB_521_5_I__.RAST.CDS.698 or Intestinimonas_butyriciproducens_SRB_521_5_I__.RAST.CDS.2860 or Intestinimonas_butyriciproducens_SRB_521_5_I__.RAST.CDS.869 or Intestinimonas_butyriciproducens_SRB_521_5_I__.RAST.CDS.690)
   MetaNetX MNXR2901

19. 3-hydroxyacyl-CoA dehydrogenase (3-oxooctanoyl-CoA), EC 1.1.1.35
   3-Oxooctanoyl-CoA + H+ + NADH ⇌ (S)-3-Hydroxyoctanoyl-CoA + NAD+  (cytoplasm)
   Genes: (Intestinimonas_butyriciproducens_SRB_521_5_I__.RAST.CDS.698 or Intestinimonas_butyriciproducens_SRB_521_5_I__.RAST.CDS.2860 or Intestinimonas_butyriciproducens_SRB_521_5_I__.RAST.CDS.869 or Intestinimonas_butyriciproducens_SRB_521_5_I__.RAST.CDS.690) and unknown gene
   MetaNetX MNXR2902

20. 3-hydroxyacyl-CoA dehydratase (3-hydroxyoctanoyl-CoA), EC 4.2.1.17
   (S)-3-Hydroxyoctanoyl-CoA ⇌ H2O + trans-Oct-2-enoyl-CoA  (cytoplasm)
   Genes: Intestinimonas_butyriciproducens_SRB_521_5_I__.RAST.CDS.2401 or Intestinimonas_butyriciproducens_SRB_521_5_I__.RAST.CDS.2854 or Intestinimonas_butyriciproducens_SRB_521_5_I__.RAST.CDS.370 or Intestinimonas_butyriciproducens_SRB_521_5_I__.RAST.CDS.866 or Intestinimonas_butyriciproducens_SRB_521_5_I__.RAST.CDS.2855 or Intestinimonas_butyriciproducens_SRB_521_5_I__.RAST.CDS.2644 or Intestinimonas_butyriciproducens_SRB_521_5_I__.RAST.CDS.867 or Intestinimonas_butyriciproducens_SRB_521_5_I__.RAST.CDS.2653 or Intestinimonas_butyriciproducens_SRB_521_5_I__.RAST.CDS.2013 or Intestinimonas_butyriciproducens_SRB_521_5_I__.RAST.CDS.683
   MetaNetX MNXR1867

21. 3-hydroxyacyl-CoA dehydrogenase (3-oxodecanoyl-CoA), EC 1.1.1.35
   3-Oxodecanoyl-CoA + H+ + NADH ⇌ (S)-3-Hydroxydecanoyl-CoA + NAD+  (cytoplasm)
   Genes: (Intestinimonas_butyriciproducens_SRB_521_5_I__.RAST.CDS.2860 or Intestinimonas_butyriciproducens_SRB_521_5_I__.RAST.CDS.698 or Intestinimonas_butyriciproducens_SRB_521_5_I__.RAST.CDS.690 or Intestinimonas_butyriciproducens_SRB_521_5_I__.RAST.CDS.869) and unknown gene
   MetaNetX MNXR2903

22. 3-hydroxyacyl-CoA dehydratase (3-hydroxydecanoyl-CoA), EC 4.2.1.17
   (S)-3-Hydroxydecanoyl-CoA ⇌ trans-Dec-2-enoyl-CoA + H2O  (cytoplasm)
   Genes: Intestinimonas_butyriciproducens_SRB_521_5_I__.RAST.CDS.683 or Intestinimonas_butyriciproducens_SRB_521_5_I__.RAST.CDS.2013 or Intestinimonas_butyriciproducens_SRB_521_5_I__.RAST.CDS.2653 or Intestinimonas_butyriciproducens_SRB_521_5_I__.RAST.CDS.867 or Intestinimonas_butyriciproducens_SRB_521_5_I__.RAST.CDS.2644 or Intestinimonas_butyriciproducens_SRB_521_5_I__.RAST.CDS.2855 or Intestinimonas_butyriciproducens_SRB_521_5_I__.RAST.CDS.866 or Intestinimonas_butyriciproducens_SRB_521_5_I__.RAST.CDS.370 or Intestinimonas_butyriciproducens_SRB_521_5_I__.RAST.CDS.2854 or Intestinimonas_butyriciproducens_SRB_521_5_I__.RAST.CDS.2401
   MetaNetX MNXR1868

23. 3-hydroxyacyl-CoA dehydrogenase (3-oxododecanoyl-CoA), EC 1.1.1.35
   3-Oxododecanoyl-CoA + H+ + NADH ⇌ (S)-3-Hydroxydodecanoyl-CoA + NAD+  (cytoplasm)
   Genes: (Intestinimonas_butyriciproducens_SRB_521_5_I__.RAST.CDS.2860 or Intestinimonas_butyriciproducens_SRB_521_5_I__.RAST.CDS.698 or Intestinimonas_butyriciproducens_SRB_521_5_I__.RAST.CDS.690 or Intestinimonas_butyriciproducens_SRB_521_5_I__.RAST.CDS.869) and unknown gene
   MetaNetX MNXR2904

24. 3-hydroxyacyl-CoA dehydratase (3-hydroxydodecanoyl-CoA), EC 4.2.1.17
   (S)-3-Hydroxydodecanoyl-CoA ⇌ trans-Dodec-2-enoyl-CoA + H2O  (cytoplasm)
   Genes: Intestinimonas_butyriciproducens_SRB_521_5_I__.RAST.CDS.2854 or Intestinimonas_butyriciproducens_SRB_521_5_I__.RAST.CDS.2401 or Intestinimonas_butyriciproducens_SRB_521_5_I__.RAST.CDS.866 or Intestinimonas_butyriciproducens_SRB_521_5_I__.RAST.CDS.370 or Intestinimonas_butyriciproducens_SRB_521_5_I__.RAST.CDS.2644 or Intestinimonas_butyriciproducens_SRB_521_5_I__.RAST.CDS.2855 or Intestinimonas_butyriciproducens_SRB_521_5_I__.RAST.CDS.867 or Intestinimonas_butyriciproducens_SRB_521_5_I__.RAST.CDS.2013 or Intestinimonas_butyriciproducens_SRB_521_5_I__.RAST.CDS.2653 or Intestinimonas_butyriciproducens_SRB_521_5_I__.RAST.CDS.683
   MetaNetX MNXR1869

25. 3-hydroxyacyl-CoA dehydrogenase (3-oxotetradecanoyl-CoA), EC 1.1.1.35
   3-Oxotetradecanoyl-CoA + H+ + NADH ⇌ (S)-3-Hydroxytetradecanoyl-CoA + NAD+  (cytoplasm)
   Genes: (Intestinimonas_butyriciproducens_SRB_521_5_I__.RAST.CDS.869 or Intestinimonas_butyriciproducens_SRB_521_5_I__.RAST.CDS.690 or Intestinimonas_butyriciproducens_SRB_521_5_I__.RAST.CDS.698 or Intestinimonas_butyriciproducens_SRB_521_5_I__.RAST.CDS.2860) and unknown gene
   MetaNetX MNXR2905

26. 3-hydroxyacyl-CoA dehydratase (3-hydroxytetradecanoyl-CoA), EC 4.2.1.17
   (S)-3-Hydroxytetradecanoyl-CoA ⇌ H2O + trans-Tetradec-2-enoyl-CoA  (cytoplasm)
   Genes: Intestinimonas_butyriciproducens_SRB_521_5_I__.RAST.CDS.2854 or Intestinimonas_butyriciproducens_SRB_521_5_I__.RAST.CDS.2401 or Intestinimonas_butyriciproducens_SRB_521_5_I__.RAST.CDS.866 or Intestinimonas_butyriciproducens_SRB_521_5_I__.RAST.CDS.370 or Intestinimonas_butyriciproducens_SRB_521_5_I__.RAST.CDS.2644 or Intestinimonas_butyriciproducens_SRB_521_5_I__.RAST.CDS.2855 or Intestinimonas_butyriciproducens_SRB_521_5_I__.RAST.CDS.867 or Intestinimonas_butyriciproducens_SRB_521_5_I__.RAST.CDS.2013 or Intestinimonas_butyriciproducens_SRB_521_5_I__.RAST.CDS.2653 or Intestinimonas_butyriciproducens_SRB_521_5_I__.RAST.CDS.683
   MetaNetX MNXR1870

27. 3-hydroxyacyl-CoA dehydrogenase (3-oxohexadecanoyl-CoA), EC 1.1.1.35
   3-oxopalmitoyl-CoA(4-) + H+ + NADH ⇌ (S)-3-Hydroxyhexadecanoyl-CoA + NAD+  (cytoplasm)
   Genes: (Intestinimonas_butyriciproducens_SRB_521_5_I__.RAST.CDS.698 or Intestinimonas_butyriciproducens_SRB_521_5_I__.RAST.CDS.2860 or Intestinimonas_butyriciproducens_SRB_521_5_I__.RAST.CDS.869 or Intestinimonas_butyriciproducens_SRB_521_5_I__.RAST.CDS.690) and unknown gene
   MetaNetX MNXR2906

28. 3-hydroxyacyl-CoA dehydratase (3-hydroxyhexadecanoyl-CoA), EC 4.2.1.17
   (S)-3-Hydroxyhexadecanoyl-CoA ⇌ H2O + trans-Hexadec-2-enoyl-CoA  (cytoplasm)
   Genes: Intestinimonas_butyriciproducens_SRB_521_5_I__.RAST.CDS.2855 or Intestinimonas_butyriciproducens_SRB_521_5_I__.RAST.CDS.2644 or Intestinimonas_butyriciproducens_SRB_521_5_I__.RAST.CDS.867 or Intestinimonas_butyriciproducens_SRB_521_5_I__.RAST.CDS.2653 or Intestinimonas_butyriciproducens_SRB_521_5_I__.RAST.CDS.2013 or Intestinimonas_butyriciproducens_SRB_521_5_I__.RAST.CDS.683 or Intestinimonas_butyriciproducens_SRB_521_5_I__.RAST.CDS.2401 or Intestinimonas_butyriciproducens_SRB_521_5_I__.RAST.CDS.2854 or Intestinimonas_butyriciproducens_SRB_521_5_I__.RAST.CDS.370 or Intestinimonas_butyriciproducens_SRB_521_5_I__.RAST.CDS.866
   MetaNetX MNXR1871

29. 3-hydroxyadipyl-CoA dehydrogenase (NADH), EC 1.1.1.35
   (3S)-3-Hydroxyadipyl-CoA + NAD+ → H+ + NADH + 3-Oxoadipyl-CoA  (cytoplasm)
   Genes: (Intestinimonas_butyriciproducens_SRB_521_5_I__.RAST.CDS.698 or Intestinimonas_butyriciproducens_SRB_521_5_I__.RAST.CDS.2860 or Intestinimonas_butyriciproducens_SRB_521_5_I__.RAST.CDS.869 or Intestinimonas_butyriciproducens_SRB_521_5_I__.RAST.CDS.690) and unknown gene
   MetaNetX MNXR60328

30. 10-methyl-3-hydroxy-dodecanoyl-ACP hydro-lyase, EC 4.2.1.59
   10-methyl-3-hydroxy-dodecanoyl-ACP → 10-methyl-trans-dodec-2-enoyl-ACP + H2O  (cytoplasm)
   MetaNetX MNXR27647

31. 10mtddec2eACP[c][e]:nad[c]P+ oxidoreductase (A-specific), EC 1.3.1.10
   10-methyl-trans-dodec-2-enoyl-ACP + H+ + NADPH → 10-methyl-dodecanoyl-ACP + NADP+  (cytoplasm)
   MetaNetX MNXR27648

32. 10-methyl-dodecanoyl-ACPmalonyl-[acyl-carrier-protein] C-acyltransferase (decarboxylating), EC 2.3.1.41
   10-methyl-dodecanoyl-ACP + H+ + Malonyl-[acyl-carrier protein] → 12-methyl-3-oxo-tetra-decanoyl-ACP + acyl carrier protein + CO2  (cytoplasm)
   Genes: Intestinimonas_butyriciproducens_SRB_521_5_I__.RAST.CDS.973 and Intestinimonas_butyriciproducens_SRB_521_5_I__.RAST.CDS.977
   MetaNetX MNXR47558

33. 12-methyl-3-oxo-tetra-decanoyl-ACPNADP+ oxidoreductase, EC 1.1.1.100
   12-methyl-3-oxo-tetra-decanoyl-ACP + H+ + NADPH ⇌ 12-methyl-3-hydroxy-tetra-decanoyl-ACP + NADP+  (cytoplasm)
   Genes: Intestinimonas_butyriciproducens_SRB_521_5_I__.RAST.CDS.200 or Intestinimonas_butyriciproducens_SRB_521_5_I__.RAST.CDS.2576 or Intestinimonas_butyriciproducens_SRB_521_5_I__.RAST.CDS.1002 or Intestinimonas_butyriciproducens_SRB_521_5_I__.RAST.CDS.976 or Intestinimonas_butyriciproducens_SRB_521_5_I__.RAST.CDS.1961 or Intestinimonas_butyriciproducens_SRB_521_5_I__.RAST.CDS.375
   MetaNetX MNXR27650

34. 12-methyl-3-hydroxy-tetra-decanoyl-ACP hydro-lyase, EC 4.2.1.59
   12-methyl-3-hydroxy-tetra-decanoyl-ACP → 12-methyl-trans-tetra-dec-2-enoyl-ACP + H2O  (cytoplasm)
   MetaNetX MNXR27651

35. 12-methyl-trans-tetra-dec-2-enoyl-ACPNAD+ oxidoreductase (A-specific), EC 1.3.1.9
   12-methyl-trans-tetra-dec-2-enoyl-ACP + H+ + NADH → 12-methyl-tetra-decanoyl-ACP + NAD+  (cytoplasm)
   MetaNetX MNXR27711

36. 12-methyl-tetra-decanoyl-ACPmalonyl-[acyl-carrier-protein] C-acyltransferase (decarboxylating), EC 2.3.1.41
   12-methyl-tetra-decanoyl-ACP + H+ + Malonyl-[acyl-carrier protein] → 14-methyl-3-oxo-hexa-decanoyl-ACP + acyl carrier protein + CO2  (cytoplasm)
   Genes: Intestinimonas_butyriciproducens_SRB_521_5_I__.RAST.CDS.977 and Intestinimonas_butyriciproducens_SRB_521_5_I__.RAST.CDS.973
   MetaNetX MNXR47559

37. 14-methyl-3-oxo-hexa-decanoyl-ACPNADP+ oxidoreductase, EC 1.1.1.100
   14-methyl-3-oxo-hexa-decanoyl-ACP + H+ + NADPH ⇌ 14-methyl-3-hydroxy-hexa-decanoyl-ACP + NADP+  (cytoplasm)
   Genes: Intestinimonas_butyriciproducens_SRB_521_5_I__.RAST.CDS.200 or Intestinimonas_butyriciproducens_SRB_521_5_I__.RAST.CDS.2576 or Intestinimonas_butyriciproducens_SRB_521_5_I__.RAST.CDS.1002 or Intestinimonas_butyriciproducens_SRB_521_5_I__.RAST.CDS.976 or Intestinimonas_butyriciproducens_SRB_521_5_I__.RAST.CDS.375 or Intestinimonas_butyriciproducens_SRB_521_5_I__.RAST.CDS.1961
   MetaNetX MNXR27654

38. 14-methyl-3-hydroxy-hexa-decanoyl-ACP hydro-lyase, EC 4.2.1.59
   14-methyl-3-hydroxy-hexa-decanoyl-ACP → 14-methyl-trans-hexa-dec-2-enoyl-ACP + H2O  (cytoplasm)
   MetaNetX MNXR27655

39. 14mtpalm2eACP[c][e]:nad[c]P+ oxidoreductase (A-specific), EC 1.3.1.10
   14-methyl-trans-hexa-dec-2-enoyl-ACP + H+ + NADPH → 14-methyl-hexa-decanoyl-ACP + NADP+  (cytoplasm)
   MetaNetX MNXR27656

40. Fatty-acyl-ACP synthase (n-C14:0ACP), reversed
   acyl carrier protein + CO2 + H2O + Myristoyl-ACP (n-C14:0ACP) + 2 NADP+ → Dodecanoyl-ACP (n-C12:0ACP) + 3 H+ + Malonyl-[acyl-carrier protein] + 2 NADPH  (cytoplasm)
   MetaNetX MNXR55397

41. 3-oxoacyl-[acyl-carrier-protein] synthase (n-C14:0), EC 2.3.1.41
   Dodecanoyl-ACP (n-C12:0ACP) + H+ + Malonyl-[acyl-carrier protein] → 3-Oxotetradecanoyl-[acyl-carrier protein] + acyl carrier protein + CO2  (cytoplasm)
   Genes: Intestinimonas_butyriciproducens_SRB_521_5_I__.RAST.CDS.977 and Intestinimonas_butyriciproducens_SRB_521_5_I__.RAST.CDS.973
   MetaNetX MNXR81382

42. 3-oxoacyl-[acyl-carrier-protein] reductase (n-C14:0), EC 1.1.1.100
   3-Oxotetradecanoyl-[acyl-carrier protein] + H+ + NADPH ⇌ (R)-3-Hydroxytetradecanoyl-[acyl-carrier protein] + NADP+  (cytoplasm)
   Genes: Intestinimonas_butyriciproducens_SRB_521_5_I__.RAST.CDS.200 or Intestinimonas_butyriciproducens_SRB_521_5_I__.RAST.CDS.1002 or Intestinimonas_butyriciproducens_SRB_521_5_I__.RAST.CDS.2576 or Intestinimonas_butyriciproducens_SRB_521_5_I__.RAST.CDS.1961 or Intestinimonas_butyriciproducens_SRB_521_5_I__.RAST.CDS.375 or Intestinimonas_butyriciproducens_SRB_521_5_I__.RAST.CDS.976
   MetaNetX MNXR68185

43. 3-oxoacyl-[acyl-carrier-protein] synthase (n-C10:0), EC 2.3.1.41
   H+ + Malonyl-[acyl-carrier protein] + Octanoyl-ACP (n-C8:0ACP) → 3-Oxodecanoyl-[acyl-carrier protein] + acyl carrier protein + CO2  (cytoplasm)
   Genes: Intestinimonas_butyriciproducens_SRB_521_5_I__.RAST.CDS.973 and Intestinimonas_butyriciproducens_SRB_521_5_I__.RAST.CDS.977
   MetaNetX MNXR81380

44. 3-oxoacyl-[acyl-carrier-protein] reductase (n-C10:0), EC 1.1.1.100
   3-Oxodecanoyl-[acyl-carrier protein] + H+ + NADPH ⇌ (R)-3-Hydroxydecanoyl-[acyl-carrier protein] + NADP+  (cytoplasm)
   Genes: Intestinimonas_butyriciproducens_SRB_521_5_I__.RAST.CDS.200 or Intestinimonas_butyriciproducens_SRB_521_5_I__.RAST.CDS.976 or Intestinimonas_butyriciproducens_SRB_521_5_I__.RAST.CDS.375 or Intestinimonas_butyriciproducens_SRB_521_5_I__.RAST.CDS.1961 or Intestinimonas_butyriciproducens_SRB_521_5_I__.RAST.CDS.2576 or Intestinimonas_butyriciproducens_SRB_521_5_I__.RAST.CDS.1002
   MetaNetX MNXR68183

45. 10-methyl-undecanoyl-ACPmalonyl-[acyl-carrier-protein] C-acyltransferase (decarboxylating), EC 2.3.1.41
   10-methyl-undecanoyl-ACP + H+ + Malonyl-[acyl-carrier protein] → 12-methyl-3-oxo-tridecanoyl-ACP + acyl carrier protein + CO2  (cytoplasm)
   Genes: Intestinimonas_butyriciproducens_SRB_521_5_I__.RAST.CDS.973 and Intestinimonas_butyriciproducens_SRB_521_5_I__.RAST.CDS.977
   MetaNetX MNXR47572

46. 12-methyl-3-oxo-tridecanoyl-ACPNADP+ oxidoreductase, EC 1.1.1.100
   12-methyl-3-oxo-tridecanoyl-ACP + H+ + NADPH ⇌ 12-methyl-3-hydroxy-tridecanoyl-ACP + NADP+  (cytoplasm)
   Genes: Intestinimonas_butyriciproducens_SRB_521_5_I__.RAST.CDS.200 or Intestinimonas_butyriciproducens_SRB_521_5_I__.RAST.CDS.976 or Intestinimonas_butyriciproducens_SRB_521_5_I__.RAST.CDS.375 or Intestinimonas_butyriciproducens_SRB_521_5_I__.RAST.CDS.1961 or Intestinimonas_butyriciproducens_SRB_521_5_I__.RAST.CDS.2576 or Intestinimonas_butyriciproducens_SRB_521_5_I__.RAST.CDS.1002
   MetaNetX MNXR27700

47. 11-methyl-dodecanoyl-ACPmalonyl-[acyl-carrier-protein] C-acyltransferase (decarboxylating), EC 2.3.1.41
   11-methyl-dodecanoyl-ACP + H+ + Malonyl-[acyl-carrier protein] → 13-methyl-3-oxo-tetra-decanoyl-ACP + acyl carrier protein + CO2  (cytoplasm)
   Genes: Intestinimonas_butyriciproducens_SRB_521_5_I__.RAST.CDS.977 and Intestinimonas_butyriciproducens_SRB_521_5_I__.RAST.CDS.973
   MetaNetX MNXR47565

48. 13-methyl-3-oxo-tetra-decanoyl-ACPNADP+ oxidoreductase, EC 1.1.1.100
   13-methyl-3-oxo-tetra-decanoyl-ACP + H+ + NADPH ⇌ 13-methyl-3-hydroxy-tetra-decanoyl-ACP + NADP+  (cytoplasm)
   Genes: Intestinimonas_butyriciproducens_SRB_521_5_I__.RAST.CDS.200 or Intestinimonas_butyriciproducens_SRB_521_5_I__.RAST.CDS.976 or Intestinimonas_butyriciproducens_SRB_521_5_I__.RAST.CDS.1961 or Intestinimonas_butyriciproducens_SRB_521_5_I__.RAST.CDS.375 or Intestinimonas_butyriciproducens_SRB_521_5_I__.RAST.CDS.2576 or Intestinimonas_butyriciproducens_SRB_521_5_I__.RAST.CDS.1002
   MetaNetX MNXR27675

49. 13-methyl-3-hydroxy-tetra-decanoyl-ACP hydro-lyase, EC 4.2.1.59
   13-methyl-3-hydroxy-tetra-decanoyl-ACP → 13-methyl-trans-tetra-dec-2-enoyl-ACP + H2O  (cytoplasm)
   MetaNetX MNXR27676

50. 13-methyl-trans-tetra-dec-2-enoyl-ACPNAD+ oxidoreductase (A-specific), EC 1.3.1.9
   13-methyl-trans-tetra-dec-2-enoyl-ACP + H+ + NADH → 13-methyl-tetra-decanoyl-ACP + NAD+  (cytoplasm)
   MetaNetX MNXR27717

51. 13-methyl-tetra-decanoyl-ACPmalonyl-[acyl-carrier-protein] C-acyltransferase (decarboxylating), EC 2.3.1.41
   13-methyl-tetra-decanoyl-ACP + H+ + Malonyl-[acyl-carrier protein] → 15-methyl-3-oxo-hexa-decanoyl-ACP + acyl carrier protein + CO2  (cytoplasm)
   Genes: Intestinimonas_butyriciproducens_SRB_521_5_I__.RAST.CDS.977 and Intestinimonas_butyriciproducens_SRB_521_5_I__.RAST.CDS.973
   MetaNetX MNXR47566

52. 15-methyl-3-oxo-hexa-decanoyl-ACPNADP+ oxidoreductase, EC 1.1.1.100
   15-methyl-3-oxo-hexa-decanoyl-ACP + H+ + NADPH ⇌ 15-methyl-3-hydroxy-hexa-decanoyl-ACP + NADP+  (cytoplasm)
   Genes: Intestinimonas_butyriciproducens_SRB_521_5_I__.RAST.CDS.200 or Intestinimonas_butyriciproducens_SRB_521_5_I__.RAST.CDS.2576 or Intestinimonas_butyriciproducens_SRB_521_5_I__.RAST.CDS.1002 or Intestinimonas_butyriciproducens_SRB_521_5_I__.RAST.CDS.976 or Intestinimonas_butyriciproducens_SRB_521_5_I__.RAST.CDS.375 or Intestinimonas_butyriciproducens_SRB_521_5_I__.RAST.CDS.1961
   MetaNetX MNXR27679